Mugineic acid biosynthesis

Organism: Trifolium pratense
Source: Plant Reactome R-TPR-9025754

Inferred computationally, by protein orthology, from the curated rice pathway; names of forms and residue numbers follow that pathway's proteins.

Parent pathway: Response to iron deficiency

Steps (the source gives no order; links and order are inferred where one step's product is used by another):

(1) Synthesis of SAM
L-Met + H2O + ATP → PPi + AdoMet + Pi
Location: cytosol
Enzyme or catalyst: LOC123891065, methionine adenosyltransferase activity (EC 2.5.1.6)
Where:
  L-Met = L-methionine zwitterion
  AdoMet = S-adenosyl-L-methionine zwitterion
Next: step 2

(2) Synthesis of nicotianamine
AdoMet → 5'-methylthioadenosine + nicotianamine
Location: cytosol
Enzyme or catalyst: Homologues of NAS2, nicotianamine synthase activity (EC 2.5.1.43)
Where:
  5'-methylthioadenosine = 5'-S-methyl-5'-thioadenosine
  nicotianamine = (S,S,S)-nicotianamine
  Homologues of NAS2 = any of LOC123898269, Tp57577_TGAC_v2_gene2589, LOC123885093, Tp57577_TGAC_v2_gene1661

Genes (5): LOC123885093, LOC123891065, LOC123898269, Tp57577_TGAC_v2_gene1661, Tp57577_TGAC_v2_gene2589